Molybdopterin biosynthesis in Pontibacillus chungwhensis HN14

Genome GCF_030166655.1 (Bacilli); 2 of 12 orthologous groups present.

- MoaD, Molybdopterin synthase sulfur carrier subunit MoaD (COG1977; EC 2.8.1.12): QNI29_RS04920 (WP_231418425.1, 75 aa)
  2 [molybdopterin-synthase sulfur-carrier protein]-C-terminal-Gly-aminoethanethioate + cyclic pyranopterin phosphate + H2O = molybdopterin + 2 [molybdopterin-synthase sulfur-carrier protein]-C-terminal Gly-Gly + 2 H(+)
- ThiF, Molybdopterin biosynthesis adenylyltransferase (COG0476; EC 2.7.7.80): QNI29_RS05295 (WP_231418350.1, 377 aa)
  [molybdopterin-synthase sulfur-carrier protein]-C-terminal Gly-Gly + ATP + H(+) = [molybdopterin-synthase sulfur-carrier protein]-C-terminal Gly-Gly-AMP + diphosphate
Not found in this genome: ModA (COG0725), ModB (COG4149), ModC (COG4148), MoaA (COG2896), MoaC (COG0315), MoaE (COG0314), MobA (COG0746), MobB (COG1763), MoeA (COG0303), MoaB (COG0521)
